Regulon: Medtr3g106290 targets (part 2 of 2)
Species: Medicago truncatula
Database: PlantRegMap
Method: promoter scan with the factor's binding motif, no further support

Genes with the motif in their promoter, continued:
Medtr3g110750, Medtr1155s0010, Medtr7g051330, Medtr3g106260, Medtr2g066010, Medtr4g103530, Medtr4g011840, Medtr6g035115, Medtr7g101070, Medtr5g083160, Medtr4g010900, Medtr4g012680, Medtr5g060460, Medtr5g043705, Medtr4g104230, Medtr6g085050, Medtr2g097570, Medtr3g014830, Medtr0168s0100, Medtr1g019220, Medtr1g048330, Medtr2g102970, Medtr4g134730, Medtr3g011610, Medtr8g102140,
Medtr3g069825, Medtr7g108700, Medtr4g069410, Medtr3g082355, Medtr0638s0010, Medtr5g035210, Medtr2g048680, Medtr7g053070, Medtr2g034700, Medtr1906s0010, Medtr3g085720, Medtr8g020640, Medtr2g091005, Medtr2g025230, Medtr5g008255, Medtr4g029310, Medtr2g005820, Medtr0011s0330, Medtr3g054290, Medtr3g080830, Medtr2000s0010, Medtr4g021590, Medtr6g471120, Medtr0271s0020, Medtr7g007440,
Medtr2g077620, Medtr1g080750, Medtr8g090135, Medtr3g437110, Medtr5g077490, Medtr2g008310, Medtr4g074870, Medtr6g084330, Medtr4g088570, Medtr7g077990, Medtr6g029240, Medtr8g007345, Medtr2g022230, Medtr7g081340, Medtr7g017300, Medtr1g082470, Medtr5g022460, Medtr4g105570, Medtr3g080720, Medtr0735s0010, Medtr1759s0010, Medtr4g035630, Medtr1123s0010, Medtr6g084270, Medtr4g024660,
Medtr2g090375, Medtr3g076710, Medtr8g105090, Medtr5g095070, Medtr4g119060, Medtr4g014590, Medtr4g056980, Medtr5g031500, Medtr2g023430, Medtr5g464420, Medtr6g077350, Medtr1g015673, Medtr1g042850, Medtr7g066990, Medtr1g032250, Medtr3g116450, Medtr1807s0010, Medtr8g106080, Medtr4g101300, Medtr8g077440, Medtr7g059135, Medtr1207s0010, Medtr8g463940, Medtr7g026400, Medtr2g032980,
Medtr4g029440, Medtr7g045307, Medtr6g045577, Medtr8g018445, Medtr7g106690, Medtr7g011910, Medtr7g039520, Medtr4g070650, Medtr5g078600, Medtr1g071250, Medtr7g105010, Medtr1523s0010, Medtr6g042350, Medtr1g009980, Medtr4g088920, Medtr7g101940, Medtr6g043790, Medtr1g068935, Medtr3g016280, Medtr1g034350, Medtr4g063285, Medtr4g045623, Medtr3g099460, Medtr7g011500, Medtr1g033040,
Medtr4g112810, Medtr8g107310, Medtr2g461720, Medtr3g031320, Medtr5g025310, Medtr5g031610, Medtr2g049540, Medtr3g077090, Medtr4g132140, Medtr7g068110, Medtr6g055157, Medtr3g014030, Medtr1g049170, Medtr2g018640, Medtr3g034070, Medtr4g055633, Medtr3g109928, Medtr0953s0010, Medtr4g052790, Medtr8g027525, Medtr0075s0030, Medtr3g026200, Medtr6g044390, Medtr6g041950, Medtr0128s0030,
Medtr4g107900, Medtr1g050855, Medtr0960s0010, Medtr1g055445, Medtr0240s0040, Medtr2g030620, Medtr7g024373, Medtr4g029480, Medtr8g042355, Medtr7g451470, Medtr4g119428, Medtr6g071710, Medtr4g131110, Medtr1g063780, Medtr7g105830, Medtr6g016765, Medtr8g100020, Medtr7g053220, Medtr4g008840, Medtr4g074300, Medtr8g035680, Medtr8g066460, Medtr5g013520, Medtr8g015930, Medtr1g047220,
Medtr4g065670, Medtr3g024040, Medtr0014s0250, Medtr1g114700, Medtr1g051175, Medtr0027s0220, Medtr8g015880, Medtr7g006870, Medtr7g023120, Medtr8g058405, Medtr1g022215, Medtr3g036200, Medtr8g105570, Medtr2g022020, Medtr7g056290, Medtr7g016970, Medtr4g116040, Medtr2g031510, Medtr4g094595, Medtr5g025940, Medtr4g107950, Medtr4g079330, Medtr5g014420, Medtr3g089880, Medtr6g078355,
Medtr8g058537, Medtr1g068860, Medtr8g466900, Medtr4g055510, Medtr1g022235, Medtr7g021850, Medtr8g080210, Medtr1501s0010, Medtr3g451410, Medtr6g059930, Medtr6g025770, Medtr7g055590, Medtr7g034715, Medtr6g088625, Medtr7g085140, Medtr7g083130, Medtr5g030530, Medtr4g024865, Medtr1g014988, Medtr0018s0290, Medtr5g070960, Medtr6g022390, Medtr4g132040, Medtr1g100210, Medtr8g099745,
Medtr1g097140, Medtr0393s0040, Medtr3g033690, Medtr0032s0050, Medtr1g061130, Medtr8g007135, Medtr1g068728, Medtr3g005490, Medtr1865s0010, Medtr7g024290, Medtr3g102950, Medtr4g017730, Medtr5g077960, Medtr6g023210, Medtr4g082300, Medtr4g084520, Medtr4g055160, Medtr1g023180, Medtr4g119630, Medtr5g048840, Medtr1g030720, Medtr7g029085, Medtr4g121550, Medtr4g033025, Medtr6g045720,
Medtr8g032100, Medtr7g108540, Medtr2g010380, Medtr3g082870, Medtr4g092140, Medtr0552s0050, Medtr6g029520, Medtr4g077950, Medtr7g006175, Medtr1g071213, Medtr1g079410, Medtr0032s0030, Medtr4g127580, Medtr1g034330, Medtr7g028855, Medtr4g130650, Medtr4g128580, Medtr8g016250, Medtr5g459450, Medtr8g067570, Medtr5g095580, Medtr2g090690, Medtr7g033445, Medtr7g009065, Medtr5g089190,
Medtr3g055155, Medtr5g087730, Medtr6g021760, Medtr1761s0010, Medtr1g099400, Medtr7g009090, Medtr4g131220, Medtr5g049420, Medtr0287s0050, Medtr2g438830, Medtr7g013070, Medtr4g036480, Medtr0368s0010, Medtr2g037610, Medtr7g052020, Medtr4g024950, Medtr4g031780, Medtr5g040040, Medtr2g025740, Medtr2g075450, Medtr7g094310, Medtr2g067570, Medtr8g080260, Medtr3g107670, Medtr2g081160,
Medtr4g050330, Medtr1735s0010, Medtr3g070160, Medtr4g027135, Medtr7g005500, Medtr6g004370, Medtr8g468820, Medtr4g119190, Medtr2g071880, Medtr2g436730, Medtr8g042540, Medtr6g004160, Medtr4g120840, Medtr1g050388, Medtr0511s0010, Medtr4g118380, Medtr4g070790, Medtr1g095890, Medtr4g035550, Medtr3g029680, Medtr1g088120, Medtr8g078150, Medtr5g013595, Medtr8g094880, Medtr3g101820,
Medtr5g039750, Medtr5g052150, Medtr4g116610, Medtr2g037200, Medtr4g036785, Medtr1g105605, Medtr3g015430, Medtr7g072770, Medtr4g061550, Medtr3g060830, Medtr2g026240, Medtr3g062730, Medtr1g034560, Medtr1g057810, Medtr8g028060, Medtr6g055230, Medtr7g056760, Medtr2g028970, Medtr3g104110, Medtr7g079410, Medtr6g080560, Medtr4g071080, Medtr0988s0010, Medtr2g008600, Medtr4g036780,
Medtr8g078830, Medtr2g082060, Medtr3g053920, Medtr1g037260, Medtr2g068685, Medtr1g008575, Medtr1199s0010, Medtr1g079230, Medtr1g098700, Medtr1489s0010, Medtr3g063440, Medtr3g449600, Medtr0134s0030, Medtr4g080895, Medtr0663s0010, Medtr2g026575, Medtr5g096650, Medtr1g022200, Medtr0291s0060, Medtr3g070850, Medtr4g064730, Medtr7g088850, Medtr3g086100, Medtr7g037650, Medtr7g076707,
Medtr7g015740, Medtr1g038670, Medtr7g055650, Medtr0177s0060, Medtr2g091370, Medtr3g436850, Medtr2g066740, Medtr4g088145, Medtr1g044155, Medtr1823s0010, Medtr3g463810, Medtr7g025300, Medtr8g066210, Medtr8g092510, Medtr8g011220, Medtr0723s0010, Medtr3g116990, Medtr2g048970, Medtr2g029945, Medtr3g117380, Medtr5g010060, Medtr0126s0110, Medtr7g092910, Medtr6g024400, Medtr5g020680,
Medtr7g451390, Medtr2g022930, Medtr4g076660, Medtr0969s0030, Medtr7g050460, Medtr5g023055, Medtr7g115250, Medtr4g108710, Medtr8g092420, Medtr1g031720, Medtr4g121140, Medtr6g052450, Medtr6g465470, Medtr3g434860, Medtr2g007450, Medtr0037s0250, Medtr5g085370, Medtr8g466360, Medtr6g087800, Medtr2g099410, Medtr4g121540, Medtr6g060860, Medtr3g070470, Medtr6g086495, Medtr6g082250,
Medtr6g033890, Medtr6g069350, Medtr8g083240, Medtr5g010635, Medtr8g090055, Medtr3g110068, Medtr4g052270, Medtr5g043900, Medtr8g016350, Medtr5g095610, Medtr7g116290, Medtr3g115090, Medtr4g107730, Medtr1g104870, Medtr2g437620, Medtr5g016530, Medtr3g110070, Medtr0803s0020, Medtr6g471850, Medtr5g006190, Medtr2g047845, Medtr2g010540, Medtr3g013805, Medtr1706s0010, Medtr4g046703,
Medtr5g053610, Medtr5g085360, Medtr8g093570, Medtr1g073760, Medtr6g004780, Medtr5g072600, Medtr8g093090, Medtr4g005480, Medtr3g099720, Medtr1g079380, Medtr4g015540, Medtr0114s0100, Medtr5g059260, Medtr1g051630, Medtr3g005730, Medtr2g023030, Medtr6g071445, Medtr0271s0060, Medtr7g014540, Medtr5g034230, Medtr4g060570, Medtr0242s0030, Medtr8g037205, Medtr4g005380, Medtr8g103410,
Medtr7g110310, Medtr2g087120, Medtr4g101810, Medtr4g063150, Medtr8g096310, Medtr1g108730, Medtr0007s0080, Medtr5g073780, Medtr1012s0010, Medtr7g022780, Medtr6g080660, Medtr4g094528, Medtr0345s0020, Medtr7g034745, Medtr8g072740, Medtr1279s0010, Medtr1g033070, Medtr5g038970, Medtr1g115930, Medtr7g070790, Medtr8g037965, Medtr8g072810, Medtr8g098655, Medtr3g045190, Medtr2g445130,
Medtr8g469050, Medtr6g015260, Medtr3g107755, Medtr4g099420, Medtr8g464510, Medtr4g033390, Medtr5g032360, Medtr3g029905, Medtr2g019360, Medtr4g048610, Medtr3g029720, Medtr7g056020, Medtr1g069875, Medtr1g112610, Medtr8g071090, Medtr3g027295, Medtr4g020870, Medtr7g025610, Medtr2g049430, Medtr3g027430, Medtr5g066250, Medtr0992s0010, Medtr4g119510, Medtr3g086770, Medtr2g021600,
Medtr5g097610, Medtr7g095090, Medtr1g109360, Medtr1866s0010, Medtr2g022980, Medtr3g098780, Medtr6g072780, Medtr5g038850, Medtr4g083630, Medtr4g108030, Medtr5g095530, Medtr6g083190, Medtr1g072090, Medtr4g092565, Medtr2g058890, Medtr5g097870, Medtr0976s0010, Medtr7g064810, Medtr4g070200, Medtr4g117230, Medtr5g062830, Medtr5g019640, Medtr0981s0010, Medtr1046s0010, Medtr2g061500,
Medtr6g026910, Medtr4g069000, Medtr5g042620, Medtr5g017140, Medtr1599s0020, Medtr8g070950, Medtr8g106710, Medtr5g044170, Medtr5g078100, Medtr2g028365, Medtr6g464520, Medtr2g040770, Medtr3g449470, Medtr1g492820, Medtr4g059020, Medtr3g465060, Medtr8g079790, Medtr7g405810, Medtr1g051360, Medtr2g006120, Medtr5g037650, Medtr8g074100, Medtr8g446440, Medtr7g082150, Medtr3g029990,
Medtr6g014900, Medtr4g022890, Medtr2g049150, Medtr3g110110, Medtr5g075000, Medtr6g466150, Medtr8g442370, Medtr3g007870, Medtr7g077360, Medtr5g055825, Medtr5g091145, Medtr0130s0060, Medtr3g083800, Medtr5g007090, Medtr3g077710, Medtr5g025810, Medtr8g466300, Medtr1g021180, Medtr2g050080, Medtr8g035890, Medtr4g062480, Medtr6g069470, Medtr8g468830, Medtr5g015920, Medtr5g063750,
Medtr3g099780, Medtr6g093060, Medtr0960s0020, Medtr4g028330, Medtr4g103580, Medtr7g095830, Medtr7g075170, Medtr7g451170, Medtr6g072867, Medtr8g023540, Medtr8g018100, Medtr5g022130, Medtr4g015500, Medtr2g010120, Medtr3g011090, Medtr6g472240, Medtr7g015400, Medtr4g057785, Medtr0116s0040, Medtr2g104530, Medtr1g058260, Medtr6g466030, Medtr5g011580, Medtr4g035250, Medtr3g117600,
Medtr1g088855, Medtr8g076920, Medtr3g103010, Medtr3g052068, Medtr6g059320, Medtr3g049780, Medtr5g069030, Medtr7g084230, Medtr1g074060, Medtr8g009700, Medtr4g005250, Medtr1g063160, Medtr7g007390, Medtr8g094905, Medtr1591s0010, Medtr2g007880, Medtr5g074680, Medtr3g061880, Medtr0098s0100, Medtr6g086210, Medtr7g446190, Medtr0675s0010, Medtr1g040935, Medtr7g029020, Medtr3g008320,
Medtr3g451860, Medtr8g062550, Medtr3g041720, Medtr5g005320, Medtr8g068060, Medtr3g074950, Medtr7g086630, Medtr1g054660, Medtr4g060510, Medtr1g026700, Medtr8g080380, Medtr3g116395, Medtr4g105100, Medtr3g040610, Medtr6g085150, Medtr3g014210, Medtr3g037580, Medtr0044s0300, Medtr4g115020, Medtr4g094465, Medtr6g463300, Medtr7g107450, Medtr2g460950, Medtr2g017795, Medtr5g011170,
Medtr1g112330, Medtr0128s0100, Medtr6g090490, Medtr6g065615, Medtr8g469580, Medtr3g456030, Medtr6g084250, Medtr2g090125, Medtr4g077880, Medtr4g030090, Medtr2g055350, Medtr1346s0010, Medtr8g070520, Medtr2g018900, Medtr6g084460, Medtr1g021080, Medtr4g078330, Medtr1g041080, Medtr2g047892, Medtr8g487700, Medtr1g058280, Medtr4g009070, Medtr0095s0110, Medtr5g068830, Medtr7g407070,
Medtr8g079390, Medtr5g067840, Medtr1g116290, Medtr3g086990, Medtr6g033695, Medtr5g068680, Medtr7g106390, Medtr0372s0030, Medtr3g437000, Medtr3g105375, Medtr2g091250, Medtr3g010520, Medtr5g077340, Medtr1g111580, Medtr2g054175, Medtr1237s0010, Medtr1g068875, Medtr3g026715, Medtr3g092730, Medtr0381s0030, Medtr4g058840, Medtr1g016213, Medtr2g054710, Medtr7g063570, Medtr4g079980,
Medtr4g101170, Medtr5g065270, Medtr7g014250, Medtr1g035710, Medtr0805s0010, Medtr8g446900, Medtr8g088310, Medtr2g025250, Medtr5g095835, Medtr3g118040, Medtr1g015720, Medtr1g015990, Medtr1g117040, Medtr2051s0010, Medtr7g022590, Medtr6g079500, Medtr6g049100, Medtr2g009150, Medtr5g075240, Medtr8g080550, Medtr4g087360, Medtr7g115220, Medtr4g011660, Medtr2g091010, Medtr2g095740,
Medtr3g077875, Medtr1g062930, Medtr2g059933, Medtr5g093750, Medtr2g084675, Medtr4g033155, Medtr4g061570, Medtr4g070850, Medtr2g025950, Medtr2g040350, Medtr3g110560, Medtr5g055420, Medtr3g050903, Medtr4g055060, Medtr1g116140, Medtr0174s0080, Medtr5g008670, Medtr3g005220, Medtr3g033840, Medtr1g093360, Medtr1g077060, Medtr3g104570, Medtr4g097800, Medtr7g074260, Medtr7g072500,
Medtr3g073140, Medtr7g086070, Medtr1g023125, Medtr4g049620, Medtr2g437060, Medtr5g053480, Medtr2g098315, Medtr5g097270, Medtr1g097280, Medtr3g014380, Medtr2g066810, Medtr5g045720, Medtr2g094530, Medtr2035s0010, Medtr4g045757, Medtr7g067750, Medtr5g094790, Medtr8g085230, Medtr0681s0020, Medtr1567s0010, Medtr1g054655, Medtr4g094512, Medtr5g009800, Medtr4g101190, Medtr5g077540,
Medtr7g017780, Medtr1928s0010, Medtr3g080400, Medtr8g014860, Medtr1g076760, Medtr5g030560, Medtr7g010180, Medtr1g061330, Medtr4g025110, Medtr3g051410, Medtr4g065445, Medtr5g078110, Medtr4g130630, Medtr7g077970, Medtr1g055135, Medtr0009s0490, Medtr5g090950, Medtr7g061010, Medtr4g053410, Medtr0666s0020, Medtr0806s0010, Medtr0937s0020, Medtr7g009060, Medtr6g026900, Medtr3g117080,
Medtr5g033140, Medtr8g086810, Medtr3g009980, Medtr4g097730, Medtr8g014230, Medtr4g034090, Medtr5g006750, Medtr0677s0030, Medtr3g051170, Medtr5g097030, Medtr6g445150, Medtr8g083300, Medtr3g077500, Medtr7g116680, Medtr8g074940, Medtr7g112530, Medtr8g036050, Medtr0448s0020, Medtr4g087310, Medtr7g059160, Medtr6g038090, Medtr7g069700, Medtr3g081310, Medtr7g086860, Medtr1g115240,
Medtr2g064220, Medtr4g085890, Medtr4g114720, Medtr5g082850, Medtr5g034270, Medtr6g093220, Medtr6g006930, Medtr4g036280, Medtr2g011810, Medtr8g017160, Medtr6g072030, Medtr3g052450, Medtr0776s0010, Medtr3g116870, Medtr2g083320, Medtr2g436380, Medtr5g037070, Medtr6g069860, Medtr7g100345, Medtr3g115240, Medtr3g026030, Medtr2g049140, Medtr0445s0050, Medtr1727s0010, Medtr4g006715,
Medtr4g112580, Medtr8g015230, Medtr0095s0180, Medtr1g053665, Medtr3g117490, Medtr2g089955, Medtr8g096290, Medtr7g117040, Medtr7g117685, Medtr6g012420, Medtr2g034600, Medtr4g123955, Medtr0055s0140, Medtr0016s0150, Medtr3g011065, Medtr4g112080, Medtr3g040140, Medtr8g074390, Medtr3g094290, Medtr5g043750, Medtr5g091645, Medtr4g094562, Medtr5g018010, Medtr5g069360, Medtr3g060270,
Medtr2g036480, Medtr8g464140, Medtr1g052055, Medtr0733s0010, Medtr5g077710, Medtr5g018790, Medtr6g086290, Medtr1g082360, Medtr1g029340, Medtr7g113500, Medtr2g450270, Medtr4g129230, Medtr3g053790, Medtr7g109250, Medtr5g098690, Medtr4g083910, Medtr6g472390, Medtr1g078210, Medtr5g033390, Medtr4g077370, Medtr2g037105, Medtr2g045410, Medtr7g056597, Medtr3g091045, Medtr5g066420,
Medtr0372s0010, Medtr5g016350, Medtr7g113660, Medtr1586s0010, Medtr5g031560, Medtr6g021640, Medtr3g082725, Medtr2g426020, Medtr6g088865, Medtr5g090340, Medtr8g027845, Medtr5g084370, Medtr8g070940, Medtr1009s0010, Medtr4g039940, Medtr6g027290, Medtr4g076180, Medtr1g043110, Medtr2g028600, Medtr4g123950, Medtr3g026785, Medtr7g108370, Medtr3g092020, Medtr3g058480, Medtr8g446580,
Medtr1g090630, Medtr7g056830, Medtr2g005130, Medtr7g451250, Medtr1g022125, Medtr5g065100, Medtr1g042670, Medtr7g114170, Medtr2g035040, Medtr4g030790, Medtr2g021252, Medtr7g084420, Medtr1g061250, Medtr2g090795, Medtr0009s0380, Medtr2g080250, Medtr7g110960, Medtr6g011480, Medtr7g045808, Medtr1g059810, Medtr7g056280, Medtr3g114090, Medtr8g011110, Medtr7g080740, Medtr0663s0030,
Medtr2g460520, Medtr1g012860, Medtr7g038740, Medtr7g100970, Medtr3g464330, Medtr8g464090, Medtr7g006260, Medtr7g091570, Medtr3g096250, Medtr8g041555, Medtr4g054230, Medtr0021s0160, Medtr4g134430, Medtr7g092710, Medtr4g036215, Medtr5g089980, Medtr8g032290, Medtr4g100550, Medtr6g034845, Medtr4g048250, Medtr8g069515, Medtr4g032800, Medtr8g087810, Medtr1g114490, Medtr4g109560,
Medtr3g092110, Medtr7g007260, Medtr1g090690, Medtr5g021730, Medtr1g055070, Medtr8g063050, Medtr7g451890, Medtr7g099350, Medtr8g097340, Medtr1g043610, Medtr1548s0010, Medtr7g077840, Medtr8g093650, Medtr7g010700, Medtr1g086670, Medtr6g087290, Medtr5g097650, Medtr7g063170, Medtr4g125060, Medtr2g005800, Medtr1g051605, Medtr7g093040, Medtr4g121510, Medtr6g452650, Medtr3g100400,
Medtr4g072070, Medtr2g028795, Medtr7g451840, Medtr7g014410, Medtr2g021700, Medtr1g055165, Medtr1g058760, Medtr7g007400, Medtr8g089342, Medtr0969s0010, Medtr6g012710, Medtr7g029645, Medtr5g048290, Medtr2g101040, Medtr7g088250, Medtr3g110010, Medtr3g077000, Medtr4g119340, Medtr7g014670, Medtr5g042545, Medtr7g056533, Medtr7g068260, Medtr4g107090, Medtr5g034920, Medtr5g091010,
Medtr0701s0010, Medtr0128s0090, Medtr5g030210, Medtr5g006100, Medtr5g080545, Medtr1g036730, Medtr4g008560, Medtr3g014320, Medtr6g466060, Medtr3g449970, Medtr4g017810, Medtr6g076200, Medtr5g035665, Medtr5g017110, Medtr2g087750, Medtr4g094682, Medtr7g033475, Medtr5g092060, Medtr3g114380, Medtr5g030640, Medtr4g010000, Medtr0002s0150, Medtr1g052510, Medtr2g038320, Medtr8g089590,
Medtr1g052465, Medtr8g077610, Medtr6g023940, Medtr2g022680, Medtr1g106885, Medtr4g102360, Medtr2g089320, Medtr5g017480, Medtr3g435370, Medtr7g063370, Medtr3g456070, Medtr1g069140, Medtr1g111550, Medtr0998s0010, Medtr1g105655, Medtr5g091520, Medtr8g072590, Medtr4g117610, Medtr6g452600, Medtr1g073530, Medtr1g051235, Medtr2g021530, Medtr1g032270, Medtr1851s0010, Medtr6g042600,
Medtr8g040860, Medtr4g116620, Medtr0042s0120, Medtr7g115540, Medtr3g107420, Medtr6g048300, Medtr7g111540, Medtr2g090295, Medtr0008s0130, Medtr8g011380, Medtr3g080750, Medtr5g041305, Medtr8g093390, Medtr1g025810, Medtr5g095270, Medtr3g007710, Medtr1g105940, Medtr4g132185, Medtr8g016210, Medtr0217s0070, Medtr3g070120, Medtr1g058210, Medtr2g035720, Medtr5g044660, Medtr2g023920,
Medtr4g015760, Medtr2g104300, Medtr5g091650, Medtr4g094438, Medtr8g027345, Medtr1g014340, Medtr4g107390, Medtr3g093930, Medtr2g047240, Medtr2g040050, Medtr4g131660, Medtr3g026875, Medtr5g072560, Medtr4g056250, Medtr7g062460, Medtr8g063620, Medtr2g066760, Medtr7g080765, Medtr8g073710, Medtr6g471020, Medtr5g063995, Medtr5g060015, Medtr6g045237, Medtr4g035690, Medtr4g130690,
Medtr5g080580, Medtr1g034450, Medtr7g114640, Medtr7g094280, Medtr1g060410, Medtr3g061390, Medtr8g064910, Medtr0027s0010, Medtr2g073410, Medtr3g090090, Medtr3g099280, Medtr2g090495, Medtr1g058610, Medtr8g070860, Medtr1g042330, Medtr2g022310, Medtr4g007970, Medtr1g076370, Medtr7g028600, Medtr1g060620, Medtr1g069150, Medtr3g434770, Medtr4g075175, Medtr7g405830, Medtr2g073160,
Medtr7g022870, Medtr8g101940, Medtr8g091995, Medtr2g018290, Medtr1g007385, Medtr3g051200, Medtr7g105540, Medtr3g006590, Medtr4g108010, Medtr5g079590, Medtr8g089030, Medtr3g110022, Medtr4g097490, Medtr1g023550, Medtr8g104170, Medtr7g079990, Medtr4g107920, Medtr2g075300, Medtr8g089310, Medtr3g008050, Medtr7g077930, Medtr3g099300, Medtr1g069910, Medtr7g099910, Medtr8g087630,
Medtr3g097060, Medtr1g054540, Medtr1g086095, Medtr4g094272, Medtr7g096310, Medtr3g061380, Medtr4g053665, Medtr3g053110, Medtr7g074520, Medtr3g082830, Medtr8g017260, Medtr0714s0010, Medtr3g075190, Medtr7g077910, Medtr6g012630, Medtr5g027050, Medtr8g073880, Medtr7g011840, Medtr4g104860, Medtr2g094420, Medtr7g006380, Medtr7g015340, Medtr4g106750, Medtr3g011020, Medtr3g100420,
Medtr0190s0020, Medtr3g467670, Medtr5g082000, Medtr2g020310, Medtr7g110570, Medtr1g105780, Medtr1g109710, Medtr8g057697, Medtr7g047610, Medtr1096s0010, Medtr1g080120, Medtr5g043630, Medtr5g022795, Medtr4g104870, Medtr2g027820, Medtr3g435050, Medtr1g072290, Medtr8g040420, Medtr6g033770, Medtr6g018930, Medtr3g079550, Medtr0059s0100, Medtr2g029990, Medtr8g442780, Medtr5g017970,
Medtr7g086830, Medtr3g034000, Medtr1g077940, Medtr4g014550, Medtr2g084255, Medtr6g045603, Medtr4g112570, Medtr4g030110, Medtr5g045510, Medtr3g074720, Medtr1g039020, Medtr3g011200, Medtr7g018670, Medtr3g117370, Medtr7g070593, Medtr5g067630, Medtr4g082810, Medtr7g004990, Medtr6g016740, Medtr3g110122, Medtr3g052430, Medtr1g101960, Medtr8g098260, Medtr8g007065, Medtr3g015130,
Medtr8g028555, Medtr2g011150, Medtr1g016220, Medtr1g025900, Medtr4g120810, Medtr3g072830, Medtr5g093860, Medtr7g093130, Medtr1g019770, Medtr4g062130, Medtr7g114800, Medtr1g097200, Medtr2g013210, Medtr6g011550, Medtr7g056183, Medtr1g042340, Medtr4g061800, Medtr4g078690, Medtr3g109982, Medtr7g034310, Medtr0017s0100, Medtr1g108500, Medtr8g102375, Medtr8g055880, Medtr1g023400,
Medtr3g063130, Medtr0055s0050, Medtr3g096580, Medtr6g053030, Medtr4g083780, Medtr8g104080, Medtr8g006190, Medtr1g016335, Medtr6g069850, Medtr0040s0150, Medtr4g075050, Medtr1g094640, Medtr3g080370, Medtr7g073085, Medtr1g050690, Medtr4g103565, Medtr4g100630, Medtr0552s0040, Medtr1055s0010, Medtr4g043765, Medtr1g058050, Medtr4g057340, Medtr2g083670, Medtr6g052005, Medtr7g023870,
Medtr3g091690, Medtr8g041440, Medtr7g053100, Medtr7g098930, Medtr2g024350, Medtr7g012870, Medtr4g132310, Medtr4g117960, Medtr0220s0090, Medtr8g064130, Medtr5g027710, Medtr5g010630, Medtr1g070415, Medtr4g086760, Medtr4g128920, Medtr1g066830, Medtr4g029470, Medtr5g020240, Medtr1g090330, Medtr4g053360, Medtr2g086900, Medtr5g032340, Medtr7g029075, Medtr8g036030, Medtr1g033920,
Medtr7g007080, Medtr6g008020, Medtr4g015730, Medtr6g084150, Medtr7g078200, Medtr5g020820, Medtr4g105070, Medtr4g119100, Medtr3g116210, Medtr0690s0010, Medtr3g101470, Medtr7g047550, Medtr5g082750, Medtr3g087080, Medtr4g008430, Medtr0070s0030, Medtr7g106710, Medtr5g077580, Medtr8g461230, Medtr8g064830, Medtr3g075060, Medtr4g045987, Medtr1g090997, Medtr7g109890, Medtr8g093860,
Medtr7g113880, Medtr7g108865, Medtr8g055920, Medtr1g099825, Medtr2g090840, Medtr6g083160, Medtr0002s0990, Medtr8g464010, Medtr1g007390, Medtr1g061550, Medtr3g006125, Medtr8g014410, Medtr2g022400, Medtr5g089460, Medtr3g058460, Medtr1g025830, Medtr7g033060, Medtr8g040140, Medtr8g012665, Medtr8g011140, Medtr1g051645, Medtr4g005300, Medtr7g050355, Medtr2g090820, Medtr5g012000,
Medtr8g461210, Medtr6g059370, Medtr2g005840, Medtr4g108000, Medtr1g423960, Medtr5g045200, Medtr5g045700, Medtr6g005260, Medtr1g097370, Medtr8g013900, Medtr3g111430, Medtr2g093200, Medtr5g026390, Medtr1g054555, Medtr3g092475, Medtr1g015780, Medtr7g108870, Medtr6g075790, Medtr7g005530, Medtr0097s0030, Medtr3g087490, Medtr1g069475, Medtr8g023030, Medtr3g436150, Medtr2g011680,
Medtr3g082230, Medtr0042s0070, Medtr4g036525, Medtr1035s0010, Medtr7g106250, Medtr2g045010, Medtr1309s0010, Medtr5g090200, Medtr8g105060, Medtr0152s0100, Medtr7g056257, Medtr1g068835, Medtr8g409330, Medtr8g066952, Medtr6g084180, Medtr2g007400, Medtr8g466960, Medtr8g104770, Medtr0116s0050, Medtr5g039100, Medtr8g088900, Medtr8g058700, Medtr5g024590, Medtr5g047910, Medtr1g115260,
Medtr3g088480, Medtr3g037650, Medtr8g009330, Medtr0086s0070, Medtr7g057230, Medtr1101s0010, Medtr8g069915, Medtr1611s0010, Medtr7g093320, Medtr0648s0010, Medtr1g070315, Medtr1g105160, Medtr1g095450, Medtr2g006020, Medtr3g034005, Medtr3g450200, Medtr1g116970, Medtr0242s0010, Medtr8g072400, Medtr2g099940, Medtr3g084430, Medtr2152s0010, Medtr8g102530, Medtr1g079560, Medtr3g065980,
Medtr0644s0030, Medtr4g128490, Medtr2g035230, Medtr3g114040, Medtr6g088365, Medtr6g068930, Medtr2g030410, Medtr7g094120, Medtr0014s0350, Medtr4g008140, Medtr1690s0010, Medtr7g056093, Medtr1144s0010, Medtr1811s0010, Medtr1329s0010, Medtr2g076975, Medtr1g092970, Medtr3g105500, Medtr6g014720, Medtr0048s0160, Medtr3g093470, Medtr1g105290, Medtr6g048620, Medtr4g033475, Medtr6g045310,
Medtr5g083370, Medtr7g061360, Medtr3g113180, Medtr8g060460, Medtr1g033160, Medtr4g026060, Medtr6g038570, Medtr4g035885, Medtr8g067260, Medtr3g017610, Medtr8g028665, Medtr5g011820, Medtr3g111580, Medtr4g024700, Medtr0019s0130, Medtr8g468960, Medtr2g047868, Medtr4g025330, Medtr7g451770, Medtr4g126140, Medtr6g013185, Medtr2g009190, Medtr7g021060, Medtr3g055000, Medtr1g021865,
Medtr8g060730, Medtr2g006360, Medtr5g082610, Medtr8g046075, Medtr8g092080, Medtr8g469160, Medtr8g046080, Medtr6g059715, Medtr8g037275, Medtr4g077610, Medtr5g022990, Medtr1g010030, Medtr2g096990, Medtr5g083050, Medtr7g099170, Medtr5g079860, Medtr8g023270, Medtr7g093580, Medtr1g025050, Medtr8g072950, Medtr1g043590, Medtr0895s0020, Medtr5g035810, Medtr6g065425, Medtr8g051640,
Medtr2g020500, Medtr1568s0020, Medtr6g029490, Medtr8g070970, Medtr5g098430, Medtr6g024380, Medtr1534s0010, Medtr0766s0010, Medtr6g091900, Medtr2g099860, Medtr3g115110, Medtr3g048040, Medtr3g009960, Medtr0012s0240, Medtr3g448890, Medtr6g014150, Medtr5g056720, Medtr8g064630, Medtr6g003970, Medtr2g058650, Medtr2g084370, Medtr6g016685, Medtr6g471720, Medtr1988s0010, Medtr4g026050,
Medtr6g037220, Medtr8g017030, Medtr8g057130, Medtr0052s0160, Medtr7g083210, Medtr0088s0040, Medtr3g035270, Medtr4g061670, Medtr2g045135, Medtr2g086660, Medtr1g074030, Medtr3g082790, Medtr7g062290, Medtr4g012560, Medtr4g008640, Medtr4g116860, Medtr4g074670, Medtr1g105150, Medtr0028s0240, Medtr3g106390, Medtr3g088820, Medtr7g100680, Medtr4g043730, Medtr2g032000, Medtr5g011760,
Medtr4g019720, Medtr2g035690, Medtr6g059590, Medtr2g086025, Medtr5g093320, Medtr1g054725, Medtr8g027780, Medtr7g063560, Medtr1g031400, Medtr5g016000, Medtr4g048240, Medtr5g017515, Medtr2g035620, Medtr5g093180, Medtr0105s0100, Medtr4g051450, Medtr5g034210, Medtr1g064200, Medtr8g090320, Medtr6g088675, Medtr1g055250, Medtr5g018260, Medtr0053s0020, Medtr4g069290, Medtr7g118050
